Organism: Leptospira kanakyensis. Proteins placed by automatic annotation (unreviewed entries).

Sub-pathway: glutaryl-CoA from L-lysine
Step 6 of 6: dihydrolipoyllysine-residue succinyltransferase (EC 2.3.1.61). Genes: odhB (EHQ18_16000, A0A6N4PTV0)
  N(6)-[(R)-dihydrolipoyl]-L-lysyl-[protein] + succinyl-CoA = N(6)-[(R)-S(8)-succinyldihydrolipoyl]-L-lysyl-[protein] + CoA [RHEA:15213]

Pathway: L-lysine degradation via saccharopine pathway (amino-acid degradation) in Leptospira kanakyensis.
